(R)-mevalonate biosynthesis in Herpetotheres cachinnans

Class: Metabolic intermediate biosynthesis. Proteins placed by automatic annotation (unreviewed entries).

Sub-pathway: (R)-mevalonate from acetyl-CoA
Step 2 of 3: hydroxymethylglutaryl-CoA synthase (EC 2.3.3.10). Genes: Hmgcs2 (HERCAC_R09729, A0A7L0GLF7), Hmgcs1 (HERCAC_R04115, A0A7L0GXM6)
  acetoacetyl-CoA + acetyl-CoA + H2O = (3S)-3-hydroxy-3-methylglutaryl-CoA + CoA + H(+) [RHEA:10188]
Step 3 of 3: hydroxymethylglutaryl-CoA reductase (NADPH) (EC 1.1.1.34). Genes: Hmgcr (HERCAC_R14694, A0A7L0GZZ4)
  (R)-mevalonate + 2 NADP(+) + CoA = (3S)-3-hydroxy-3-methylglutaryl-CoA + 2 NADPH + 2 H(+) [RHEA:15989]
